EMBL GEMs Dyadobacter tibetensis Y620 1: Mannan Metabolism
Organism: Dyadobacter tibetensis Y620 1
3 reactions and 1 gene.
The model file names no subsystems; reactions are grouped by the subsystem or pathway that their identifiers have in BiGG, VMH, KEGG or MetaCyc, so a group may be only a fragment of its pathway.

reaction | equation | compartment | EC | gene rule | PMID
Mannase | H2O + Mannotetraose → D-Mannose + Mannotriose (beta-1,4) | cytosol | - | WP_025761192.1 | -
Mannase | H2O + Mannotriose (beta-1,4) → D-Mannose + Mannobiose (beta-1,4) | cytosol | - | WP_025761192.1 | -
Mannase | H2O + Mannobiose (beta-1,4) → 2 D-Mannose | cytosol | - | WP_025761192.1 | -